MapMan bin: RNA processing > RNA modification > tRNA methylation > TRM8-TRM82 tRNA guanosine-methyltransferase complex > component TRM82
Species: Lactuca sativa
Database: MapMan bin assignment (PLAZA 5.0)
Identifier: 16.5.7.3.2
Parent bin: RNA processing > RNA modification > tRNA methylation > TRM8-TRM82 tRNA guanosine-methyltransferase complex

Genes assigned to this bin (1):
- Lsat_1_v5_gn_8_56761
